Organism: Dioscorea dumetorum
Source: MapMan bin assignment (PLAZA 5.0)

Genes assigned to this bin (1):
- DDU049G0575

MapMan bin: Vesicle trafficking > post-Golgi trafficking > coat protein recruiting > ARF-GTPase activation > class III ARF-GAP protein
Identifier: 22.3.2.3.3
Parent bin: Vesicle trafficking > post-Golgi trafficking > coat protein recruiting > ARF-GTPase activation
